Organism: Bacteroides caecimuris. Proteins placed by automatic annotation (unreviewed entries).

Sub-pathway: phosphatidylethanolamine from CDP-diacylglycerol
Step 2 of 2: phosphatidylserine decarboxylase (EC 4.1.1.65). Genes: psd (A4V03_14105, A0A1C7H1Z3)
  a 1,2-diacyl-sn-glycero-3-phospho-L-serine + H(+) = a 1,2-diacyl-sn-glycero-3-phosphoethanolamine + CO2 [RHEA:20828]

Pathway: phosphatidylethanolamine biosynthesis (phospholipid metabolism) in Bacteroides caecimuris.
